Type III secretion system in Candidatus Desulfobacillus denitrificans

Genome GCA_017347485.1 (Betaproteobacteria); 6 of 37 orthologous groups present.

- FlgN, Flagellar biosynthesis/type III secretory pathway chaperone FlgN (COG3418): DSYM_21280 (BBO21429.1, 162 aa)
- MltE, Lytic murein transglycosylase or regulatory protein (may contain LysM/invasin domain), includes type III secretion system proteins IagB/IpgF/YsaH (COG0741): DSYM_05120 (BBO19813.1, 176 aa), DSYM_07060 (BBO20007.1, 228 aa), DSYM_17340 (BBO21035.1, 467 aa), DSYM_24150 (BBO21716.1, 197 aa), DSYM_30320 (BBO22333.1, 644 aa)
- SctL, Flagellar biosynthesis/Type III secretion system stator protein FliH/YscL/OrgB/HrpE, SctL family (COG1317): DSYM_21030 (BBO21404.1, 210 aa)
- SctN, Flagellar biosynthesis/Type III secretion system ATPase FliI/YscN/InvC/EscN, SctN family (COG1157): DSYM_21040 (BBO21405.1, 467 aa)
- SctQ, Flagellar biosynthesis/Type III secretion system protein FliN/YscQ/SpaO/HrcQ, SctQ family (COG1886): DSYM_21090 (BBO21410.1, 133 aa)
- YlqH, Type III secretion system substrate exporter, FlhB-like (COG2257): DSYM_20960 (BBO21397.1, 96 aa)
Not found in this genome: LcrH (COG6021), LcrQ (COG6030), SctA (COG6009), SctB (COG6010), SctD (COG6011), SctE (COG5613), SctF (COG6012), SctG (COG3126), SctI (COG6013), SctJ (COG4669), SctK (COG6014), SctO (COG6015), SctP (COG6016), SctR (COG4790), SctS (COG4794), SctT (COG4791), SctU (COG4792), SctV (COG4789), SctW (COG6017), SycN (COG6023), TyeA (COG6024), YopE (COG6025), YopH (COG5599), YopM (COG4886), YopP (COG6026), YopR (COG6028), YopT (COG6029), YscB (COG6020), YscE (COG6019), YscG (COG6018), YscX (COG6022)
